Organism: Salvia bowleyana
Source: MapMan bin assignment (PLAZA 5.0)

Genes assigned to this bin (2):
- SalBow7G0840
- SalBow7G0885

MapMan bin: Cell cycle organisation > mitosis and meiosis > metaphase to anaphase transition > Anaphase-Promoting Complex/Cyclosome (APC/C)-dependent ubiquitination > APC/C E3 ubiquitin protein ligase complex > platform subcomplex > component APC4
Identifier: 13.3.3.1.1.1.2
Parent bin: Cell cycle organisation > mitosis and meiosis > metaphase to anaphase transition > Anaphase-Promoting Complex/Cyclosome (APC/C)-dependent ubiquitination > APC/C E3 ubiquitin protein ligase complex > platform subcomplex
